Organism: Panicum hallii
Source: MapMan bin assignment (PLAZA 5.0)

Nicotinate transporter (6):
Pahal.9G291600, Pahal.2G418700, Pahal.9G158400, Pahal.2G365700, Pahal.9G158900, Pahal.9G237800

Organic cation transporter (6):
Pahal.2G410000, Pahal.2G418700, Pahal.7G303000, Pahal.9G441000, Pahal.9G441100, Pahal.9G441400

MapMan bin: Solute transport > carrier-mediated transport > MFS superfamily > OCT family
Identifier: 24.2.2.3
Parent bin: Solute transport > carrier-mediated transport > MFS superfamily
Child terms with annotated genes: Solute transport > carrier-mediated transport > MFS superfamily > OCT family > nicotinate transporter (NiaP) (6); Solute transport > carrier-mediated transport > MFS superfamily > OCT family > organic cation transporter (OCT) (6)
